# Aminobenzoate degradation - Exiguobacterium marinum
KEGG pathway emm00627
Organism: Exiguobacterium marinum (Prokaryotes > Bacteria > Bacilli > Exiguobacterium)
The steps and any description are KEGG's general ones. This genome's genes are matched to them by orthology.
Class: Metabolism > Xenobiotics biodegradation and metabolism

## Reactions
- Benzoyl phosphate => Benzoate. Benzoyl phosphate + H2O <=> Benzoate + Orthophosphate (R01421, EC 3.6.1.7). Catalysed by acylphosphatase: PTI97_09665.
- Benzamide => Benzoate. Benzamide + H2O <=> Benzoate + Ammonia (R05590, EC 3.5.1.4). Catalysed by amidase: PTI97_07435.
